L-valine degradation in Granulosicoccus antarcticus IMCC3135

Class: Amino-acid degradation. Proteins placed by automatic annotation (unreviewed entries).

Member: 3-hydroxyisobutyrate dehydrogenase (EC 1.1.1.31). Genes: mmsB_1 (IMCC3135_14025, A0A2Z2NVR8)
  3-hydroxy-2-methylpropanoate + NAD(+) = 2-methyl-3-oxopropanoate + NADH + H(+) [RHEA:17681]
